Aminobenzoate degradation - Serratia sarumanii
KEGG pathway ssar00627
Organism: Serratia sarumanii (Prokaryotes > Bacteria > Enterobacteria > Serratia)
Genes are placed on KEGG's reference pathway by orthology. The organism may not use every step.
Only part of this genome's gene assignments is listed here.
Class: Metabolism > Xenobiotics biodegradation and metabolism

Reactions:
Benzoyl phosphate => Benzoate. Benzoyl phosphate + H2O <=> Benzoate + Orthophosphate (R01421, EC 3.6.1.7). Catalysed by acylphosphatase: yccX (SSARUM_001719).
Phenol => 4-Hydroxybenzoate. 4-Hydroxybenzoate <=> Phenol + CO2 (R01238, EC 4.1.1.61). Catalysed by flavin prenyltransferase: SSARUM_003309.
Crotonoyl-CoA => (S)-3-Hydroxybutanoyl-CoA. (S)-3-Hydroxybutanoyl-CoA <=> Crotonoyl-CoA + H2O (R03026, EC 4.2.1.17). Catalysed by enoyl-CoA hydratase: SSARUM_002992.
Benzamide => Benzoate. Benzamide + H2O <=> Benzoate + Ammonia (R05590, EC 3.5.1.4). Catalysed by amidase: SSARUM_004582.
